Pathway: Fructose and mannose metabolism - Mus pahari (shrew mouse)
KEGG pathway mpah00051
Organism: Mus pahari (shrew mouse) (Eukaryotes > Animals > Mammals > Rodents)
Projected from a reference pathway through KEGG orthologs, so not all of it need apply to this organism.
Class: Metabolism > Carbohydrate metabolism

GDP-Man biosynthesis, Man => GDP-Man (module M01015, complete in this genome)
Step 1: D-Mannose => D-Mannose 6-phosphate. ATP + D-Mannose <=> ADP + D-Mannose 6-phosphate (R01326, EC 2.7.1.1). Catalysed by hexokinase: Hk3 (110334200), Hk1 (110326866), Hk2 (110314383), Hkdc1 (110326557).
Step 2: D-Mannose 6-phosphate <=> D-Mannose 1-phosphate (R01818, EC 5.4.2.8). Catalysed by phosphomannomutase: Pmm2 (110329866), Pmm1 (110334856).
Step 3: D-Mannose 1-phosphate => GDP-mannose. GTP + D-Mannose 1-phosphate <=> Diphosphate + GDP-mannose (R00885, EC 2.7.7.13). Catalysed by mannose-1-phosphate guanylyltransferase: Gmppb (110328018), Gmppa (110321544).

GDP-L-Fuc biosynthesis, GDP-Man => GDP-L-Fuc (module M01016, complete in this genome)
Step 1: GDP-mannose => GDP-4-dehydro-6-deoxy-D-mannose. GDP-mannose <=> GDP-4-dehydro-6-deoxy-D-mannose + H2O (R00888, EC 4.2.1.47). Catalysed by GDPmannose 4,6-dehydratase: Gmds (110333742).
Step 2: GDP-4-dehydro-6-deoxy-D-mannose => GDP-L-fucose. GDP-L-fucose + NADP+ <=> GDP-4-dehydro-6-deoxy-D-mannose + NADPH + H+ (R05692, EC 1.1.1.271). Catalysed by GDP-L-fucose synthase: Gfus (110334486).

Further reactions
* D-Fructose 6-phosphate <=> D-Mannose 6-phosphate. D-Mannose 6-phosphate <=> D-Fructose 6-phosphate (R00772, EC 5.3.1.8). Catalysed by mannose-6-phosphate isomerase: Mpi (110328039).
* D-Fructose => D-Fructose 6-phosphate. ATP + D-Fructose <=> ADP + D-Fructose 6-phosphate (R00760, EC 2.7.1.1). Catalysed by hexokinase: Hk3, Hk1, Hk2, Hkdc1.
* D-Fructose 6-phosphate => D-Fructose 1,6-bisphosphate. ATP + D-Fructose 6-phosphate <=> ADP + D-Fructose 1,6-bisphosphate (R00756, EC 2.7.1.11). Catalysed by 6-phosphofructokinase 1: Pfkl (110327016), Pfkp (110334301), Pfkm (110334554).
* D-Fructose 1,6-bisphosphate => D-Fructose 6-phosphate. D-Fructose 1,6-bisphosphate + H2O <=> D-Fructose 6-phosphate + Orthophosphate (R00762, EC 3.1.3.11). Catalysed by fructose-1,6-bisphosphatase I: Fbp1 (110333910), Fbp2 (110333922).
* D-Fructose 1,6-bisphosphate <=> D-Glyceraldehyde 3-phosphate. D-Fructose 1,6-bisphosphate <=> Glycerone phosphate + D-Glyceraldehyde 3-phosphate (R01068, EC 4.1.2.13). Catalysed by fructose-bisphosphate aldolase, class I: Aldoa (110312743), Aldob (110323452), Aldoc (110331449).
* beta-D-Fructose 2,6-bisphosphate => D-Fructose 6-phosphate. beta-D-Fructose 2,6-bisphosphate + H2O <=> D-Fructose 6-phosphate + Orthophosphate (R00763, EC 3.1.3.46). Catalysed by 6-phosphofructo-2-kinase / fructose-2,6-biphosphatase 3: Pfkfb3 (110334209); fructose-2,6-bisphosphatase: Tigar (110317115); 6-phosphofructo-2-kinase / fructose-2,6-biphosphatase 1: Pfkfb1 (110313288); 6-phosphofructo-2-kinase / fructose-2,6-biphosphatase 2: Pfkfb2 (110322593); 6-phosphofructo-2-kinase / fructose-2,6-biphosphatase 4: Pfkfb4 (110327152).
* D-Fructose => D-Fructose 1-phosphate. ATP + D-Fructose <=> ADP + D-Fructose 1-phosphate (R00866, EC 2.7.1.3). Catalysed by ketohexokinase: Khk (110324630).
* D-Fructose 1-phosphate <=> Glycerone phosphate + D-Glyceraldehyde (R02568, EC 4.1.2.13). Catalysed by fructose-bisphosphate aldolase, class I: Aldoa, Aldob, Aldoc.
* beta-D-Fructose 2,6-bisphosphate => beta-D-Fructose 6-phosphate. beta-D-Fructose 2,6-bisphosphate + H2O <=> beta-D-Fructose 6-phosphate + Orthophosphate (R02731, EC 3.1.3.46). Catalysed by 6-phosphofructo-2-kinase / fructose-2,6-biphosphatase 3: Pfkfb3; fructose-2,6-bisphosphatase: Tigar.
* D-Sorbitol <=> D-Fructose. D-Sorbitol + NAD+ <=> D-Fructose + NADH + H+ (R00875, EC 1.1.1.14). Catalysed by L-iditol 2-dehydrogenase: Sord (110318414).
* D-Sorbitol <=> alpha-D-Glucose. D-Sorbitol + NADP+ <=> alpha-D-Glucose + NADPH + H+ (R01787, EC 1.1.1.21). Catalysed by aldehyde reductase: Akr1b1 (110315099), 110315313, 110315329, 110315340, 110330299.
* L-Fucose => L-Fucose 1-phosphate. ATP + L-Fucose <=> ADP + L-Fucose 1-phosphate (R03161, EC 2.7.1.52). Catalysed by fucokinase: Fcsk (110337388).
* L-Fucose 1-phosphate <=> GDP-L-fucose. GTP + L-Fucose 1-phosphate <=> Diphosphate + GDP-L-fucose (R01951, EC 2.7.7.30). Catalysed by fucose-1-phosphate guanylyltransferase: Fpgt (110320041).

Modules complete in this genome
* GDP-L-Fuc biosynthesis, GDP-Man => GDP-L-Fuc (M01016)
* GDP-Man biosynthesis, Man => GDP-Man (M01015)
* GDP-Man biosynthesis, Fru-6P => GDP-Man (M01000)
